13q12.12 copy number variation
Mus musculus pathway, WikiPathways WP5406
This pathway was inferred from Homo sapiens pathway WP5406.gpml (WP5406_r140821) with a 89.0% conversion rate.
Classified as: chromosomal deletion syndrome; chromosomal duplication syndrome; disease pathway

Copy number variations in the region 13q12.12 (exact position: chr13:23555358-24884622 (GRCh37), numbers from Kirov et al. 2014 10.1016/j.biopsych.2013.07.022  and literature cited there) are rare, pathological mutations in the human genome. It is a risk variation for neuropsychiatric diseases like schizophrenia (Kirov et al. 2014, 10.1016/j.biopsych.2013.07.022) and with the presence of SACS it harbors a gene known for causing Spastic ataxia (MIM # 270550).

Interactions:
- Sgcg binds Flnc (PMID 10629222)
- Sgcg binds Sgca:Sspn:Dag1:Sgcd:Dystrophin glycoprotein complex:Dmd:Sntb1:Sgcb:Dtna:Snta1:Sgcg complex (PMID 10714584, 8968750)
- Sacs inhibits Atxn1 (PMID 19208651)
- Sacs stimulates Hsp70 chaperone machinery (PMID 19208651)
- Mipep leads to Mitochondrial peptidase cleaves proteins to mature size
- C1qtnf9 binds C1qtnf9 (PMID 19666007)
- C1qtnf9 binds Adipoq (PMID 19666007)
- Tnfrsf19 stimulates (Traf3, Traf2, Traf1, Traf5) (PMID 10809768)
- Tnfrsf19 stimulates (Rtn4r, Lingo1) (PMID 15694321)
- (Traf3, Traf2, Traf1, Traf5) stimulates JNK pathway (Mapk8, Mapk9) (PMID 10809768)
- JNK pathway (Mapk8, Mapk9) stimulates [Apoptosis]
- (Rtn4r, Lingo1) inhibits Neurite outgrowth (PMID 15694321)
- Spata13 stimulates GDP (PMID 17145773)
- GDP stimulates Rhoa (PMID 17145773)
- GDP stimulates Rac1 (PMID 17145773, 17599059)
- GDP stimulates Cdc42 (PMID 17145773, 17599059)
- Mag binds Rtn4r
- Rtn4 stimulates Rtn4r

Also drawn, without a connecting line: LINC00362; LINC00327; LINC00352; MIR2276

Genes and proteins (31): Sacs, Rtn4r, Mipep, Atxn1, Mapk8, Traf3, Rac1, Spata13, Cdc42, Sgca, C1qtnf9, Tnfrsf19, Sspn, Dag1, Rtn4, Sgcd, Traf2, Dmd, Rhoa, Mag, Traf1, Adipoq, Sntb1, Lingo1, Mapk9, Sgcb, Flnc, Traf5, Sgcg, Dtna, Snta1

Metabolites: GDP (CHEBI:17552)

Linked pathways: Apoptosis
Diagram labels: chr13:23555358
Notes on components:
- Dystrophin glycoprotein complex: Complex portal
References:
- Vainzof M et al. (1996) The sarcoglycan complex in the six autosomal recessive limb-girdle muscular dystrophies. Hum Mol Genet. PMID 8968750
- Kawasaki Y et al. (2007) Identification and characterization of Asef2, a guanine-nucleotide exchange factor specific for Rac1 and Cdc42. Oncogene. PMID 17599059
- Nowak KJ et al. (2000) Severe gamma-sarcoglycanopathy caused by a novel missense mutation and a large deletion. Neuromuscul Disord. PMID 10714584
- Hamann MJ et al. (2007) Asef2 functions as a Cdc42 exchange factor and is stimulated by the release of an autoinhibitory module from a concealed C-terminal activation element. Mol Cell Biol. PMID 17145773
- Thompson TG et al. (2000) Filamin 2 (FLN2): A muscle-specific sarcoglycan interacting protein. J Cell Biol. PMID 10629222
- Parfitt DA et al. (2009) The ataxia protein sacsin is a functional co-chaperone that protects against polyglutamine-expanded ataxin-1. Hum Mol Genet. PMID 19208651
- Eby MT et al. (2000) TAJ, a novel member of the tumor necrosis factor receptor family, activates the c-Jun N-terminal kinase pathway and mediates caspase-independent cell death. J Biol Chem. PMID 10809768
- Chew A et al. (1997) Cloning, expression, and chromosomal assignment of the human mitochondrial intermediate peptidase gene (MIPEP). Genomics. PMID 9073519
- Peterson JM et al. (2009) CTRP8 and CTRP9B are novel proteins that hetero-oligomerize with C1q/TNF family members. Biochem Biophys Res Commun. PMID 19666007
- Park JB et al. (2005) A TNF receptor family member, TROY, is a coreceptor with Nogo receptor in mediating the inhibitory activity of myelin inhibitors. Neuron. PMID 15694321